EMBL GEMs Roseateles depolymerans KCTC 42856: Pentose phosphate pathway
Organism: Roseateles depolymerans KCTC 42856
11 reactions and 9 genes.
The model file names no subsystems; reactions are grouped by the subsystem or pathway that their identifiers have in BiGG, VMH, KEGG or MetaCyc, so a group may be only a fragment of its pathway.

reaction | equation | compartment | EC | gene rule | PMID
6-phosphogluconate dehydratase | 6-Phospho-D-gluconate => 2-Dehydro-3-deoxy-D-gluconate 6-phosphate + H2O | cytosol | 4.2.1.12 | WP_058935069.1 | -
2-dehydro-3-deoxy-phosphogluconate aldolase | 2-Dehydro-3-deoxy-D-gluconate 6-phosphate => Glyceraldehyde 3-phosphate + Pyruvate | cytosol | 4.1.2.55 | WP_058935070.1 | -
Transaldolase | Glyceraldehyde 3-phosphate + Sedoheptulose 7-phosphate <=> D-Erythrose 4-phosphate + D-Fructose 6-phosphate | cytosol | 2.2.1.2 | WP_058933948.1 | -
Sedoheptulose 1,7-bisphosphate D-glyceraldehyde-3-phosphate-lyase | Sedoheptulose 1,7-bisphosphate <=> Dihydroxyacetone phosphate + D-Erythrose 4-phosphate | cytosol | 4.1.2.13 | WP_058933650.1 | -
Transketolase | D-Erythrose 4-phosphate + D-Xylulose 5-phosphate <=> D-Fructose 6-phosphate + Glyceraldehyde 3-phosphate | cytosol | 2.2.1.1 | WP_058936828.1 | -
Transketolase | Alpha-D-Ribose 5-phosphate + D-Xylulose 5-phosphate <=> Glyceraldehyde 3-phosphate + Sedoheptulose 7-phosphate | cytosol | 2.2.1.1 | WP_058936828.1 | -
Glucose 6-phosphate dehydrogenase | D-Glucose 6-phosphate + NADP+ <=> 6-phospho-D-glucono-1,5-lactone + H+ + NADPH | cytosol | 1.1.1.49 | WP_058933947.1 | -
Glucose 6 phosphate isomerase | D-Glucose 6-phosphate <=> Beta D glucose 6 phosphate | cytosol | 5.3.1.9 | WP_058933949.1 | -
Beta-D-Glucose-6-phosphate NADP+ 1-oxoreductase | NADP+ + Beta D glucose 6 phosphate => 6-phospho-D-glucono-1,5-lactone + H+ + NADPH | cytosol | 1.1.1.49 | WP_058933947.1 | -
Ribose-5-phosphate isomerase | Alpha-D-Ribose 5-phosphate <=> D-Ribulose 5-phosphate | cytosol | 5.3.1.6 | WP_058934693.1 | -
Ribulose 5-phosphate 3-epimerase | D-Ribulose 5-phosphate <=> D-Xylulose 5-phosphate | cytosol | 5.1.3.1 | WP_058933559.1 | -